Organism: Kineococcus aurantiacus. Proteins placed by automatic annotation (unreviewed entries).

Sub-pathway: UDP-alpha-D-glucuronate from UDP-alpha-D-glucose
Step 1 of 1: UDP-glucose 6-dehydrogenase (EC 1.1.1.22). Genes: BJ968_002932 (A0A7Y9J1P9)
  UDP-alpha-D-glucose + 2 NAD(+) + H2O = UDP-alpha-D-glucuronate + 2 NADH + 3 H(+) [RHEA:23596]

Pathway: UDP-alpha-D-glucuronate biosynthesis (nucleotide-sugar biosynthesis) in Kineococcus aurantiacus.
